A KEGG organism pathway
Organism: Enterobacter hormaechei subsp. hormaechei (Prokaryotes > Bacteria > Enterobacteria > Enterobacter)
The steps and any description are KEGG's general ones. This genome's genes are matched to them by orthology.

Genes
* secY (LI64_19640): preprotein translocase subunit SecY [K03076]
* secE (LI64_01375): preprotein translocase subunit SecE [K03073]
* secG (LI64_19030): preprotein translocase subunit SecG [K03075]
* secD (LI64_04910): preprotein translocase subunit SecD [K03072]
* LI64_04915: preprotein translocase subunit SecF [K03074]
* yajC (LI64_04905): preprotein translocase subunit YajC [K03210]
* LI64_21950: membrane protein insertase [K03217]
* secA (LI64_03785): preprotein translocase subunit SecA [K03070; EC 7.4.2.8]
* LI64_00855: preprotein translocase subunit SecB [K03071]
* LI64_03780: SecA regulator SecM [K13301]
* LI64_16110: signal recognition particle [K03106; EC 3.6.5.4]
* LI64_20340: cell division protein FtsY [K03110]
* LI64_00540: arsenic ABC transporter ATPase [K01551; EC 7.3.2.7, 7.3.-.-]
* LI64_00560: arsenic ABC transporter ATPase [K01551; EC 7.3.2.7, 7.3.-.-]
* LI64_01165: preprotein translocase subunit TatA [K03116]
* LI64_01170: preprotein translocase [K03117]
* LI64_01175: twin-arginine protein translocation system subunit TatC [K03118]
* tatE (LI64_06380): preprotein translocase subunit SecE [K03425]
* LI64_15905: signal peptidase I [K03100; EC 3.4.21.89]
* lspA (LI64_03455): lipoprotein signal peptidase [K03101; EC 3.4.23.36]

The pathway described above: Protein export - Enterobacter hormaechei subsp. hormaechei
KEGG pathway eclz03060
Class: Genetic Information Processing > Folding, sorting and degradation
